Organism: Mus musculus (translated from human by orthology)

Regulation collected from pathway and interaction resources:
1. Csf1r (Macrophage colony-stimulating factor 1 receptor) acts on [this gene product] [Cellinker; PMID 32589946]
2. Ddr1 (Epithelial discoidin domain-containing receptor 1) acts on [this gene product] [Cellinker; PMID 32589946]
3. Layn (Layilin) acts on [this gene product] [Cellinker; PMID 32589946]
4. Lilra6 acts on [this gene product] [Cellinker; PMID 32589946]
5. Pira12 acts on [this gene product] [Cellinker; PMID 32589946]
6. Pira13 acts on [this gene product] [Cellinker; PMID 32589946]
7. Pira2 acts on [this gene product] [Cellinker; PMID 32589946]
8. Robo3 (Roundabout homolog 3) acts on [this gene product] [Cellinker; PMID 32589946]

Target: Ly6g6f
Identifier: B2RXM6